Fatty acid biosynthesis (unsaturated) in Pan paniscus
Subsystem of 9597 (GEMsforTrophicLevels), a genome-scale metabolic model of Pan paniscus. It holds 32 reactions and 15 genes.

reaction | equation | compartment | EC | gene rule | PMID
HMR_2305 | H+ + malonyl-CoA + oleoyl-CoA => 3-oxo-11-cis-eicosenoyl-CoA + CO2 + CoA | cytosol | 2.3.1.199 | ELOVL6 or ELOVL5 or ELOVL2 or ELOVL3 or ELOVL4 or ELOVL1 or ELOVL7 | 10970790
HMR_2307 | 3-oxo-11-cis-eicosenoyl-CoA + H+ + NADPH => 3(S)-hydroxy-11-cis-eicosenoyl-CoA + NADP+ | cytosol | 1.1.1.330 | HSD17B12 | 10970790
HMR_2309 | 3(S)-hydroxy-11-cis-eicosenoyl-CoA => H2O + trans,cis-2,11-eicosadienoyl-CoA | cytosol | 4.2.1.134 | HACD3 or HACD1 or HIGD2A or HACD4 or ENSPPAG00000039702 | 10970790
HMR_2311 | H+ + NADPH + trans,cis-2,11-eicosadienoyl-CoA => (11Z)-eicosenoyl-CoA + NADP+ | cytosol | 1.3.1.93 | TECR or TECRL | 10970790
HMR_2315 | (11Z)-eicosenoyl-CoA + H+ + malonyl-CoA => 3-oxo-13cis-docosenoyl-CoA + CO2 + CoA | cytosol | 2.3.1.199 | ELOVL6 or ELOVL5 or ELOVL2 or ELOVL3 or ELOVL4 or ELOVL1 or ELOVL7 | 10970790
HMR_2317 | 3-oxo-13cis-docosenoyl-CoA + H+ + NADPH => 3(S)-hydroxy-13-cis-docosenoyl-CoA + NADP+ | cytosol | 1.1.1.330 | HSD17B12 | 10970790
HMR_2319 | 3(S)-hydroxy-13-cis-docosenoyl-CoA => H2O + trans,cis-2,13-docosadienoyl-CoA | cytosol | 4.2.1.134 | HACD3 or HACD1 or HIGD2A or HACD4 or ENSPPAG00000039702 | 10970790
HMR_2321 | H+ + NADPH + trans,cis-2,13-docosadienoyl-CoA => (13Z)-docosenoyl-CoA + NADP+ | cytosol | 1.3.1.93 | TECR or TECRL | 10970790
HMR_2324 | (13Z)-docosenoyl-CoA + H+ + malonyl-CoA => 3-oxo-cis-15-tetracosaenoyl-CoA + CO2 + CoA | cytosol | 2.3.1.199 | ELOVL6 or ELOVL5 or ELOVL2 or ELOVL3 or ELOVL4 or ELOVL1 or ELOVL7 | 10970790
HMR_2326 | 3-oxo-cis-15-tetracosaenoyl-CoA + H+ + NADPH => 3(S)-hydroxy-cis-15-tetracosaenoyl-CoA + NADP+ | cytosol | 1.1.1.330 | HSD17B12 | 10970790
HMR_2328 | 3(S)-hydroxy-cis-15-tetracosaenoyl-CoA => H2O + trans,cis-2,15-tetracosadienoyl-CoA | cytosol | 4.2.1.134 | HACD3 or HACD1 or HIGD2A or HACD4 or ENSPPAG00000039702 | 10970790
HMR_2330 | H+ + NADPH + trans,cis-2,15-tetracosadienoyl-CoA => (15Z)-tetracosenoyl-CoA + NADP+ | cytosol | 1.3.1.93 | TECR or TECRL | 10970790
HMR_2332: Very-Long-Chain 3-Oxoacyl Coenzyme A Synthase | (15Z)-tetracosenoyl-CoA + H+ + malonyl-CoA => 3-oxo-hexacosenoyl-CoA + CO2 + CoA | cytosol | 2.3.1.199 | ELOVL6 or ELOVL5 or ELOVL2 or ELOVL3 or ELOVL4 or ELOVL1 or ELOVL7 | 10970790
HMR_2334: Very-Long-Chain 3-Oxoacyl Coenzyme A Reductase | 3-oxo-hexacosenoyl-CoA + H+ + NADPH => 3(S)-hydroxy-hexacosenoyl-CoA + NADP+ | cytosol | 1.1.1.330 | HSD17B12 | 10970790
HMR_2336: Very-Long-Chain (3R)-3-Hydroxyacyl Coenzyme A Dehydratase | 3(S)-hydroxy-hexacosenoyl-CoA => H2O + trans,cis-2,17-hexacosadienoyl-CoA | cytosol | 4.2.1.134 | HACD3 or HACD1 or HIGD2A or HACD4 or ENSPPAG00000039702 | 10970790
HMR_2338: Very-Long-Chain Enoyl Coenzyme A Reductase | H+ + NADPH + trans,cis-2,17-hexacosadienoyl-CoA => hexacosenoyl-CoA + NADP+ | cytosol | 1.3.1.93 | TECR or TECRL | 10970790
HMR_2342: Very-Long-Chain 3-Oxoacyl Coenzyme A Synthase | cis-vaccenoyl-CoA + H+ + malonyl-CoA => 3-oxo-13-cis-eicosenoyl-CoA + CO2 + CoA | cytosol | 2.3.1.199 | ELOVL6 or ELOVL5 or ELOVL2 or ELOVL3 or ELOVL4 or ELOVL1 or ELOVL7 | 10970790
HMR_2343: Very-Long-Chain 3-Oxoacyl Coenzyme A Reductase | 3-oxo-13-cis-eicosenoyl-CoA + H+ + NADPH => 3(S)-hydroxy-13-cis-eicosenoyl-CoA + NADP+ | cytosol | 1.1.1.330 | HSD17B12 | 10970790
HMR_2344: Very-Long-Chain (3R)-3-Hydroxyacyl Coenzyme A Dehydratase | 3(S)-hydroxy-13-cis-eicosenoyl-CoA => H2O + trans,cis-2,13-eicosadienoyl-CoA | cytosol | 4.2.1.134 | HACD3 or HACD1 or HIGD2A or HACD4 or ENSPPAG00000039702 | 10970790
HMR_2345: Very-Long-Chain Enoyl Coenzyme A Reductase | H+ + NADPH + trans,cis-2,13-eicosadienoyl-CoA => (13Z)-eicosenoyl-CoA + NADP+ | cytosol | 1.3.1.93 | TECR or TECRL | 10970790
HMR_2347: Very-Long-Chain 3-Oxoacyl Coenzyme A Synthase | (7Z)-octadecenoyl-CoA + H+ + malonyl-CoA => 3-oxo-9-cis-eicosenoyl-CoA + CO2 + CoA | cytosol | 2.3.1.199 | ELOVL6 or ELOVL5 or ELOVL2 or ELOVL3 or ELOVL4 or ELOVL1 or ELOVL7 | 10970790
HMR_2348: Very-Long-Chain 3-Oxoacyl Coenzyme A Reductase | 3-oxo-9-cis-eicosenoyl-CoA + H+ + NADPH => 3(S)-hydroxy-9-cis-eicosenoyl-CoA + NADP+ | cytosol | 1.1.1.330 | HSD17B12 | 10970790
HMR_2349: Very-Long-Chain (3R)-3-Hydroxyacyl Coenzyme A Dehydratase | 3(S)-hydroxy-9-cis-eicosenoyl-CoA => H2O + trans,cis-2,9-eicosadienoyl-CoA | cytosol | 4.2.1.134 | HACD3 or HACD1 or HIGD2A or HACD4 or ENSPPAG00000039702 | 10970790
HMR_2350: Very-Long-Chain Enoyl Coenzyme A Reductase | H+ + NADPH + trans,cis-2,9-eicosadienoyl-CoA => 9-eicosenoyl-CoA + NADP+ | cytosol | 1.3.1.93 | TECR or TECRL | 10970790
HMR_2353: Very-Long-Chain 3-Oxoacyl Coenzyme A Synthase | 9-eicosenoyl-CoA + H+ + malonyl-CoA => 3-oxo-11cis-docosenoyl-CoA + CO2 + CoA | cytosol | 2.3.1.199 | ELOVL6 or ELOVL5 or ELOVL2 or ELOVL3 or ELOVL4 or ELOVL1 or ELOVL7 | 10970790
HMR_2354: Very-Long-Chain 3-Oxoacyl Coenzyme A Reductase | 3-oxo-11cis-docosenoyl-CoA + H+ + NADPH => 3(S)-hydroxy-11-cis-docosenoyl-CoA + NADP+ | cytosol | 1.1.1.330 | HSD17B12 | 10970790
HMR_2355: Very-Long-Chain (3R)-3-Hydroxyacyl Coenzyme A Dehydratase | 3(S)-hydroxy-11-cis-docosenoyl-CoA => H2O + trans,cis-2,11-docosadienoyl-CoA | cytosol | 4.2.1.134 | HACD3 or HACD1 or HIGD2A or HACD4 or ENSPPAG00000039702 | 10970790
HMR_2356: Very-Long-Chain Enoyl Coenzyme A Reductase | H+ + NADPH + trans,cis-2,11-docosadienoyl-CoA => (11Z)-docosenoyl-CoA + NADP+ | cytosol | 1.3.1.93 | TECR or TECRL | 10970790
HMR_2361: Very-Long-Chain 3-Oxoacyl Coenzyme A Synthase | (6Z,9Z)-octadecadienoyl-CoA + H+ + malonyl-CoA => 3-oxo-eicosadienoyl-CoA + CO2 + CoA | cytosol | 2.3.1.199 | ELOVL6 or ELOVL5 or ELOVL2 or ELOVL3 or ELOVL4 or ELOVL1 or ELOVL7 | 10970790
HMR_2362: Very-Long-Chain 3-Oxoacyl Coenzyme A Reductase | 3-oxo-eicosadienoyl-CoA + H+ + NADPH => 3(S)-hydroxy-3-oxo-eicosadienoyl-CoA + NADP+ | cytosol | 1.1.1.330 | HSD17B12 | 10970790
HMR_2363: Very-Long-Chain (3R)-3-Hydroxyacyl Coenzyme A Dehydratase | 3(S)-hydroxy-3-oxo-eicosadienoyl-CoA => H2O + trans,cis-2,8,11-eicosatrienoyl-CoA | cytosol | 4.2.1.134 | HACD3 or HACD1 or HIGD2A or HACD4 or ENSPPAG00000039702 | 10970790
HMR_2364: Very-Long-Chain Enoyl Coenzyme A Reductase | H+ + NADPH + trans,cis-2,8,11-eicosatrienoyl-CoA => (8Z,11Z)-eicosadienoyl-CoA + NADP+ | cytosol | 1.3.1.93 | TECR or TECRL | 10970790